Organism: Phyllostachys heterocycla
Source: PlantRegMap
Method: promoter scan with the factor's binding motif, no further support

Genes with the motif in their promoter (434):
PH01000000G0500, PH01000000G0670, PH01000000G7050, PH01000001G2110, PH01000001G2940, PH01000001G4490, PH01000002G3730, PH01000003G0410, PH01000004G1860, PH01000005G3140, PH01000006G0210, PH01000007G0890, PH01000007G2860, PH01000009G2460, PH01000010G0850, PH01000010G3140, PH01000011G1270, PH01000013G1210, PH01000015G0230, PH01000015G2210, PH01000016G0570, PH01000020G2630, PH01000025G1600, PH01000026G0460, PH01000026G0890,
PH01000026G0980, PH01000030G0550, PH01000030G1080, PH01000035G1950, PH01000037G2010, PH01000038G0820, PH01000040G1380, PH01000040G2000, PH01000042G2310, PH01000044G0420, PH01000045G0630, PH01000045G1220, PH01000048G0920, PH01000055G1190, PH01000056G1530, PH01000058G1140, PH01000059G2110, PH01000062G1290, PH01000064G0630, PH01000067G1430, PH01000067G1500, PH01000067G1510, PH01000068G1560, PH01000072G0420, PH01000073G0680,
PH01000076G0560, PH01000076G1580, PH01000077G0250, PH01000077G1100, PH01000078G0690, PH01000078G1730, PH01000079G0990, PH01000080G1130, PH01000086G1580, PH01000087G0690, PH01000090G1460, PH01000105G0290, PH01000105G0910, PH01000107G1210, PH01000107G1540, PH01000109G0980, PH01000109G1180, PH01000110G0290, PH01000110G0380, PH01000112G0050, PH01000114G0050, PH01000114G1020, PH01000114G1470, PH01000119G0320, PH01000121G0040,
PH01000126G0380, PH01000126G0800, PH01000136G1320, PH01000139G0840, PH01000145G1140, PH01000147G1350, PH01000147G1500, PH01000159G0760, PH01000161G0790, PH01000162G1410, PH01000168G0920, PH01000169G0700, PH01000172G1020, PH01000173G0130, PH01000183G0330, PH01000183G0480, PH01000185G1010, PH01000206G1330, PH01000209G0400, PH01000211G0240, PH01000214G0530, PH01000230G0210, PH01000232G0100, PH01000240G0440, PH01000240G1190,
PH01000254G0570, PH01000259G0020, PH01000259G0740, PH01000264G0220, PH01000267G1130, PH01000271G0030, PH01000271G1010, PH01000272G0700, PH01000273G0950, PH01000280G0260, PH01000280G0910, PH01000281G0410, PH01000284G0120, PH01000285G0560, PH01000285G0760, PH01000286G0590, PH01000286G0980, PH01000286G1070, PH01000287G0940, PH01000287G0950, PH01000294G0320, PH01000295G1260, PH01000296G0390, PH01000298G0070, PH01000300G0400,
PH01000303G0590, PH01000303G0870, PH01000309G0690, PH01000317G0350, PH01000319G0220, PH01000319G0230, PH01000324G0270, PH01000329G0850, PH01000376G0330, PH01000378G0530, PH01000381G0780, PH01000385G0300, PH01000392G0980, PH01000395G0950, PH01000395G1030, PH01000401G0560, PH01000401G0650, PH01000404G0960, PH01000407G0980, PH01000421G0640, PH01000426G0840, PH01000438G0330, PH01000444G0380, PH01000448G0060, PH01000448G0160,
PH01000451G0220, PH01000451G0780, PH01000458G0450, PH01000468G0560, PH01000485G0330, PH01000489G0310, PH01000490G0970, PH01000495G0210, PH01000500G0280, PH01000501G0350, PH01000513G0530, PH01000520G0560, PH01000528G0660, PH01000560G0730, PH01000573G0640, PH01000581G0690, PH01000584G0610, PH01000596G0130, PH01000598G0680, PH01000615G0220, PH01000621G0330, PH01000621G0430, PH01000641G0480, PH01000643G0470, PH01000643G0660,
PH01000649G0510, PH01000668G0080, PH01000679G0010, PH01000685G0210, PH01000687G0230, PH01000708G0620, PH01000714G0610, PH01000721G0380, PH01000723G0020, PH01000728G0150, PH01000738G0320, PH01000740G0850, PH01000749G0810, PH01000750G0750, PH01000765G0050, PH01000771G0560, PH01000773G0410, PH01000775G0690, PH01000780G0690, PH01000781G0430, PH01000781G0600, PH01000784G0210, PH01000801G0160, PH01000803G0010, PH01000804G0390,
PH01000811G0380, PH01000814G0260, PH01000818G0390, PH01000853G0250, PH01000868G0020, PH01000869G0080, PH01000875G0370, PH01000878G0400, PH01000881G0680, PH01000911G0180, PH01000911G0530, PH01000915G0320, PH01000915G0470, PH01000922G0160, PH01000942G0360, PH01000947G0680, PH01000948G0150, PH01000950G0220, PH01000953G0490, PH01000960G0350, PH01000965G0480, PH01000978G0320, PH01000982G0590, PH01000992G0320, PH01001004G0410,
PH01001005G0460, PH01001008G0410, PH01001008G0490, PH01001018G0330, PH01001019G0530, PH01001030G0530, PH01001032G0130, PH01001036G0400, PH01001036G0580, PH01001036G0590, PH01001049G0570, PH01001054G0170, PH01001070G0190, PH01001083G0160, PH01001098G0530, PH01001114G0100, PH01001122G0260, PH01001125G0060, PH01001127G0180, PH01001131G0150, PH01001135G0640, PH01001138G0210, PH01001155G0070, PH01001155G0260, PH01001165G0020,
PH01001169G0510, PH01001173G0590, PH01001177G0680, PH01001233G0040, PH01001247G0400, PH01001255G0050, PH01001272G0030, PH01001285G0460, PH01001289G0520, PH01001293G0280, PH01001295G0520, PH01001303G0110, PH01001305G0130, PH01001309G0030, PH01001311G0450, PH01001333G0120, PH01001341G0280, PH01001342G0270, PH01001344G0010, PH01001348G0440, PH01001355G0040, PH01001384G0490, PH01001394G0430, PH01001400G0040, PH01001405G0400,
PH01001410G0460, PH01001411G0130, PH01001425G0120, PH01001439G0140, PH01001447G0250, PH01001470G0030, PH01001487G0410, PH01001493G0160, PH01001497G0240, PH01001512G0170, PH01001513G0210, PH01001517G0060, PH01001519G0050, PH01001531G0200, PH01001538G0080, PH01001573G0480, PH01001582G0180, PH01001592G0010, PH01001597G0080, PH01001604G0380, PH01001608G0170, PH01001634G0200, PH01001641G0200, PH01001646G0220, PH01001651G0380,
PH01001660G0040, PH01001672G0340, PH01001677G0420, PH01001679G0090, PH01001686G0450, PH01001695G0020, PH01001695G0130, PH01001755G0180, PH01001759G0150, PH01001781G0070, PH01001814G0070, PH01001846G0020, PH01001853G0030, PH01001914G0300, PH01001938G0330, PH01001982G0110, PH01001983G0070, PH01002003G0190, PH01002004G0330, PH01002034G0150, PH01002049G0320, PH01002051G0230, PH01002098G0130, PH01002139G0190, PH01002189G0040,
PH01002203G0280, PH01002209G0160, PH01002217G0270, PH01002224G0150, PH01002238G0110, PH01002246G0310, PH01002259G0180, PH01002283G0260, PH01002343G0150, PH01002343G0330, PH01002369G0270, PH01002372G0100, PH01002404G0070, PH01002405G0160, PH01002448G0260, PH01002478G0010, PH01002483G0020, PH01002500G0170, PH01002560G0260, PH01002625G0190, PH01002626G0310, PH01002631G0130, PH01002648G0250, PH01002687G0220, PH01002691G0060,
PH01002699G0240, PH01002740G0150, PH01002767G0210, PH01002789G0180, PH01002790G0290, PH01002795G0230, PH01002885G0150, PH01002899G0090, PH01002900G0080, PH01002908G0060, PH01002958G0060, PH01002962G0020, PH01002988G0200, PH01003059G0070, PH01003070G0070, PH01003073G0030, PH01003099G0090, PH01003100G0060, PH01003129G0180, PH01003130G0150, PH01003149G0220, PH01003152G0320, PH01003163G0170, PH01003188G0110, PH01003191G0130,
PH01003258G0080, PH01003283G0250, PH01003327G0090, PH01003357G0120, PH01003371G0190, PH01003429G0180, PH01003592G0080, PH01003628G0160, PH01003638G0010, PH01003786G0070, PH01003820G0150, PH01003848G0010, PH01003857G0060, PH01003871G0070, PH01004214G0060, PH01004270G0150, PH01004315G0110, PH01004370G0070, PH01004378G0040, PH01004397G0030, PH01004461G0140, PH01004505G0040, PH01004589G0010, PH01004610G0110, PH01004791G0030,
PH01004839G0040, PH01004839G0050, PH01005333G0010, PH01005336G0010, PH01005398G0080, PH01005403G0080, PH01005435G0020, PH01005442G0070, PH01005541G0070, PH01005626G0040, PH01005629G0080, PH01005781G0020, PH01005866G0020, PH01005867G0030, PH01005921G0050, PH01005966G0040, PH01005976G0040, PH01006224G0020, PH01006257G0010, PH01006435G0010, PH01007485G0020, PH01007795G0050, PH01008305G0020, PH01008591G0020, PH01009224G0020,
PH01011294G0010, PH01031551G0010, PH01042696G0010, PH01084927G0010, PH01145882G0010, PH01160644G0010, PH01186408G0010, PH01225068G0010, PH01264417G0010

Regulon: PH01000086G0840 targets
